Cell cycle organisation > mitosis and meiosis > metaphase to anaphase transition > Anaphase-Promoting Complex/Cyclosome (APC/C)-dependent ubiquitination > APC/C E3 ubiquitin protein ligase complex > arc lamp subcomplex > component APC7
Beta vulgaris, MapMan bin assignment (PLAZA 5.0)

Identifier: 13.3.3.1.1.2.3
Parent bin: Cell cycle organisation > mitosis and meiosis > metaphase to anaphase transition > Anaphase-Promoting Complex/Cyclosome (APC/C)-dependent ubiquitination > APC/C E3 ubiquitin protein ligase complex > arc lamp subcomplex

Genes assigned to this bin (1):
- EL10Ac3g06553
